Organism: Cnuella takakiae. Proteins placed by automatic annotation (unreviewed entries).

Sub-pathway: CoA from (R)-pantothenate
Step 1 of 5: pantothenate kinase (EC 2.7.1.33). Genes: coaX (SAMN05444008_117108, A0A1M5GYA8)
  (R)-pantothenate + ATP = (R)-4'-phosphopantothenate + ADP + H(+) [RHEA:16373]
Step 3 of 5: phosphopantothenoylcysteine decarboxylase (EC 4.1.1.36); phosphopantothenate--cysteine ligase (CTP) (EC 6.3.2.5). Genes: coaBC (SAMN05444008_108232, A0A1M5C4I5)
  N-[(R)-4-phosphopantothenoyl]-L-cysteine + H(+) = (R)-4'-phosphopantetheine + CO2 [RHEA:16793]
  (R)-4'-phosphopantothenate + L-cysteine + CTP = N-[(R)-4-phosphopantothenoyl]-L-cysteine + CMP + diphosphate + H(+) [RHEA:19397]
Step 4 of 5: pantetheine-phosphate adenylyltransferase (EC 2.7.7.3). Genes: coaD (SAMN05444008_11644, A0A1M5GEJ7)
  (R)-4'-phosphopantetheine + ATP + H(+) = 3'-dephospho-CoA + diphosphate [RHEA:19801]
Step 5 of 5: dephospho-CoA kinase (EC 2.7.1.24). Genes: coaE (SAMN05444008_104134, A0A1M4Y321)
  3'-dephospho-CoA + ATP = ADP + CoA + H(+) [RHEA:18245]

Pathway: coenzyme A biosynthesis (cofactor biosynthesis) in Cnuella takakiae.
